Organism: Zea mays
Source: MapMan bin assignment (PLAZA 5.0)

AMP deaminase activities (3):
- LOC100194033 (adenosine/AMP deaminase family protein)
- LOC100275036 (AMP deaminase)
- LOC100382006 (uncharacterized LOC100382006)

IMP dehydrogenase (3):
LOC100501392, LOC103625833, LOC103644011

Synthetase (1):
- LOC100383569 (uncharacterized LOC100383569)

MapMan bin: Nucleotide metabolism > purines > GMP biosynthesis
Identifier: 6.1.2
Parent bin: Nucleotide metabolism > purines
Child terms with annotated genes: Nucleotide metabolism > purines > GMP biosynthesis > AMP deaminase activities (3); Nucleotide metabolism > purines > GMP biosynthesis > IMP dehydrogenase (IMPDH) (3); Nucleotide metabolism > purines > GMP biosynthesis > GMP synthetase (GMPS) (1)
